One subsystem of EMBL GEMs Ornithinimicrobium pekingense DSM 21552, a genome-scale metabolic model of Ornithinimicrobium pekingense DSM 21552: 5 reactions and 5 genes.
The model file names no subsystems; reactions are grouped by the subsystem or pathway that their identifiers have in BiGG, VMH, KEGG or MetaCyc, so a group may be only a fragment of its pathway.

1. 4 Hydroxyphenylpyruvateoxygen oxidoreductase, EC 1.13.11.27
   3-(4-Hydroxyphenyl)pyruvate + O2 → CO2 + Homogentisate  (cytosol)
   Genes: WP_022920577.1

2. Homogentisateoxygen 1 2 oxidoreductase  decyclizing, EC 1.13.11.5
   O2 + Homogentisate → H+ + 4 Maleylacetoacetate  (cytosol)
   Genes: WP_022920581.1

3. Maleylacetoacetate isomerase, EC 5.2.1.2
   4 Maleylacetoacetate → 4 Fumarylacetoacetate  (cytosol)

4. Fumarylacetoacetase, EC 3.7.1.2
   H2O + 4 Fumarylacetoacetate → Acetoacetate + Fumarate + H+  (cytosol)
   Genes: WP_084617148.1

5. 2-hydroxyhepta-2,4-diene-1,7-dioate isomerase
   2-Hydroxyhepta-2-4-dienedioate ⇌ 2-Oxohept-3-ene-1,7-dioate  (cytosol)
   Genes: WP_022922800.1 or WP_022923046.1

Genes: WP_022920577.1, WP_084617148.1, WP_022920581.1, WP_022922800.1, WP_022923046.1

Subsystem: Tyrosine metabolism